Glycerophospholipid metabolism in Natrinema pallidum

Class: Membrane lipid metabolism. Proteins placed by automatic annotation (unreviewed entries).

Member: geranylgeranylglycerol-phosphate geranylgeranyltransferase (EC 2.5.1.42). Genes: FGF80_12355 (A0A4P9TJC9)
  sn-3-O-(geranylgeranyl)glycerol 1-phosphate + (2E,6E,10E)-geranylgeranyl diphosphate = 2,3-bis-O-(geranylgeranyl)-sn-glycerol 1-phosphate + diphosphate [RHEA:18109]
Member: sn-glycerol-1-phosphate dehydrogenase (EC 1.1.1.261). Genes: egsA (FGF80_08155, A0A4P9TEJ5)
  sn-glycerol 1-phosphate + NAD(+) = dihydroxyacetone phosphate + NADH + H(+) [RHEA:21412]
  sn-glycerol 1-phosphate + NADP(+) = dihydroxyacetone phosphate + NADPH + H(+) [RHEA:21416]
Member: phosphoglycerol geranylgeranyltransferase (EC 2.5.1.41). Genes: FGF80_05970 (A0A4P9TE10)
  sn-glycerol 1-phosphate + (2E,6E,10E)-geranylgeranyl diphosphate = sn-3-O-(geranylgeranyl)glycerol 1-phosphate + diphosphate [RHEA:23404]
Member: CDP-2,3-bis-(O-geranylgeranyl)-sn-glycerol synthase (EC 2.7.7.67). Genes: carS (FGF80_06785, A0A4P9TDX5)
  2,3-bis-O-(geranylgeranyl)-sn-glycerol 1-phosphate + CTP + H(+) = CDP-2,3-bis-O-(geranylgeranyl)-sn-glycerol + diphosphate [RHEA:25690]
